Organism: Miscanthus sinensis
Source: MapMan bin assignment (PLAZA 5.0)

Genes assigned to this bin (4):
Misin16G175500, Misin17G170700, Misin16G221200, Misin17G224300

MapMan bin: Protein modification > phosphorylation > CMGC protein kinase superfamily > protein kinase (STN)
Identifier: 18.4.3.8
Parent bin: Protein modification > phosphorylation > CMGC protein kinase superfamily
